Organism: Prunus mume
Source: PlantRegMap
Method: promoter scan with the factor's binding motif, no further support

Genes with the motif in their promoter (158):
LOC103318545, LOC103318685, LOC103318847, LOC103318960, LOC103319118, LOC103319236, LOC103319263, LOC103319286, LOC103319619, LOC103319623, LOC103319738, LOC103319898, LOC103320297, LOC103320513, LOC103320530, LOC103320782, LOC103320964, LOC103321051, LOC103321092, LOC103321193, LOC103321530, LOC103321574, LOC103321724, LOC103321849, LOC103321850,
LOC103321919, LOC103322088, LOC103322187, LOC103322188, LOC103322670, LOC103322695, LOC103322797, LOC103322798, LOC103323186, LOC103323484, LOC103323487, LOC103323540, LOC103323679, LOC103323688, LOC103323717, LOC103323724, LOC103323872, LOC103323892, LOC103323999, LOC103324404, LOC103324947, LOC103325155, LOC103325404, LOC103325452, LOC103325947,
LOC103325948, LOC103326443, LOC103326543, LOC103326600, LOC103326742, LOC103326788, LOC103326804, LOC103326870, LOC103326881, LOC103327263, LOC103327377, LOC103327460, LOC103327716, LOC103327817, LOC103328138, LOC103328314, LOC103328323, LOC103329011, LOC103329079, LOC103329121, LOC103329211, LOC103329263, LOC103329418, LOC103329493, LOC103329898,
LOC103330003, LOC103330148, LOC103330337, LOC103330499, LOC103330789, LOC103331031, LOC103331409, LOC103331430, LOC103331533, LOC103331639, LOC103331951, LOC103332264, LOC103332326, LOC103332413, LOC103332571, LOC103332638, LOC103332948, LOC103333174, LOC103333565, LOC103333670, LOC103334005, LOC103334041, LOC103334176, LOC103334181, LOC103334198,
LOC103334230, LOC103334255, LOC103334306, LOC103334314, LOC103334392, LOC103334783, LOC103334866, LOC103334972, LOC103335087, LOC103335241, LOC103335436, LOC103335451, LOC103335714, LOC103335803, LOC103336056, LOC103336356, LOC103336589, LOC103337597, LOC103337964, LOC103338409, LOC103338725, LOC103338867, LOC103338869, LOC103338981, LOC103339078,
LOC103339207, LOC103339638, LOC103339848, LOC103339905, LOC103340107, LOC103340161, LOC103340817, LOC103341054, LOC103341218, LOC103341491, LOC103341775, LOC103341992, LOC103342113, LOC103342444, LOC103342494, LOC103342911, LOC103342931, LOC103343206, LOC103343210, LOC103343305, LOC103343718, LOC103344029, LOC103344063, LOC103344349, LOC103344392,
LOC103344600, LOC107880161, LOC107880298, LOC107880517, LOC107880738, LOC107881226, LOC107881355, LOC107881807

Regulon: LOC103336012 targets
